Pathway: Glycosaminoglycan biosynthesis - keratan sulfate - Enoplosus armatus (old wife)
KEGG pathway earm00533
Organism: Enoplosus armatus (old wife) (Eukaryotes > Animals > Fishes > other Teleostei)
Projected from a reference pathway through KEGG orthologs, so not all of it need apply to this organism.
Only part of this genome's gene assignments is listed here.
Class: Metabolism > Glycan biosynthesis and metabolism

## Genes
- fut8b (139302391): glycoprotein 6-alpha-L-fucosyltransferase [K00717; EC 2.4.1.68]
- 139291536: N-acetyllactosaminide beta-1,3-N-acetylglucosaminyltransferase [K00741; EC 2.4.1.149]
- b3gnt2b (139294301): N-acetyllactosaminide beta-1,3-N-acetylglucosaminyltransferase [K00741; EC 2.4.1.149]
- b3gnt2a (139301357): N-acetyllactosaminide beta-1,3-N-acetylglucosaminyltransferase [K00741; EC 2.4.1.149]
- 139301404: N-acetyllactosaminide beta-1,3-N-acetylglucosaminyltransferase [K00741; EC 2.4.1.149]
- st3gal3a (139287536): N-acetyllactosaminide alpha-2,3-sialyltransferase (sialyltransferase 6) [K00781; EC 2.4.3.6]
- st3gal3b (139296192): N-acetyllactosaminide alpha-2,3-sialyltransferase (sialyltransferase 6) [K00781; EC 2.4.3.6]
- st3gal2 (139286323): beta-galactoside alpha-2,3-sialyltransferase (sialyltransferase 4B) [K03368; EC 2.4.3.2, 2.4.3.4]
- chst2b (139304305): carbohydrate 6-sulfotransferase 2 [K04745; EC 2.8.2.-]
- b4galt1l (139291119): beta-1,4-galactosyltransferase 1 [K07966; EC 2.4.1.22, 2.4.1.90, 2.4.1.38, 2.4.1.-]
- 139304277: beta-1,4-galactosyltransferase 1 [K07966; EC 2.4.1.22, 2.4.1.90, 2.4.1.38, 2.4.1.-]
- b4galt2 (139296379): beta-1,4-galactosyltransferase 2 [K07967; EC 2.4.1.22, 2.4.1.90, 2.4.1.38, 2.4.1.-]
- b4galt3 (139289462): beta-1,4-galactosyltransferase 3 [K07968; EC 2.4.1.90, 2.4.1.38, 2.4.1.-]
- 139289892: beta-1,4-galactosyltransferase 3 [K07968; EC 2.4.1.90, 2.4.1.38, 2.4.1.-]
- b4galt4 (139295608): beta-1,4-galactosyltransferase 4 [K07969; EC 2.4.1.90, 2.4.1.275, 2.4.1.-]
- b3gnt7 (139288150): beta-1,3-N-acetylglucosaminyltransferase 7 [K09664; EC 2.4.1.-]
- b3gnt7l (139289427): beta-1,3-N-acetylglucosaminyltransferase 7 [K09664; EC 2.4.1.-]
- chst6 (139287089): carbohydrate 6-sulfotransferase 6 [K09671; EC 2.8.2.-]
